Organism: Methanobacterium congolense. Proteins placed by automatic annotation (unreviewed entries).

Sub-pathway: FMN from riboflavin (CTP route)
Step 1 of 1: CTP-dependent riboflavin kinase (EC 2.7.1.161). Genes: ribK (MCBB_0051, A0A1D3KZF7)
  riboflavin + CTP = CDP + FMN + H(+) [RHEA:25021]

Pathway: FMN biosynthesis (cofactor biosynthesis) in Methanobacterium congolense.
